A KEGG organism pathway
Organism: Flavobacterium covae (Prokaryotes > Bacteria > Bacteroidota > Flavobacterium)
Genes are placed on KEGG's reference pathway by orthology. The organism may not use every step.

[Genes]
AWN65_02895: RNA polymerase subunit sigma [K03086]
AWN65_01685: RNA polymerase sigma-54 factor [K03092]

Name of this pathway: Flagellar assembly - Flavobacterium covae
KEGG pathway fcv02040
Class: Cellular Processes > Cell motility
